Gluconeogenesis in Methyloversatilis RAC08

Genome GCF_001713355.1 (Betaproteobacteria); 4 of 6 orthologous groups present.

- PpsA, Phosphoenolpyruvate synthase/pyruvate phosphate dikinase (COG0574; EC 2.7.9.1;EC 2.7.9.2): BSY238_RS01935 (WP_069037671.1, 789 aa), BSY238_RS02915 (WP_069037827.1, 537 aa)
- PckG, Phosphoenolpyruvate carboxykinase, GTP-dependent (COG1274; EC 4.1.1.32): BSY238_RS15660 (WP_069039963.1, 621 aa)
- Fbp, Fructose-1,6-bisphosphatase (COG0158; EC 3.1.3.11): BSY238_RS01760 (WP_069037641.1, 337 aa), BSY238_RS06210 (WP_069038369.1, 364 aa), BSY238_RS09285 (WP_069038881.1, 364 aa)
- SuhB, Archaeal fructose-1,6-bisphosphatase (COG0483; EC 3.1.3.11): BSY238_RS01380 (WP_069037572.1, 265 aa), BSY238_RS06200 (WP_069038368.1, 266 aa)
Not found in this genome: PckA (COG1866), FbpC (COG3855)
